Organism: Oryza sativa ssp. indica
Source: MapMan bin assignment (PLAZA 5.0)

Regulatory nucleoporin (2):
OsR498G0102581400.01, OsR498G0204842400.01

MapMan bin: Multi-process regulation > Programmed Cell Death (PCD) system > CPR5-CKI signalling pathway
Identifier: 27.2.9
Parent bin: Multi-process regulation > Programmed Cell Death (PCD) system
Child terms with annotated genes: Multi-process regulation > Programmed Cell Death (PCD) system > CPR5-CKI signalling pathway > regulatory nucleoporin (CPR5) (2)
